Nucleotide salvage pathway in Klebsiella oxytoca ERR2221287
Subsystem of AGORA2 Klebsiella oxytoca ERR2221287, a genome-scale metabolic model of Klebsiella oxytoca ERR2221287, version 2.01. It holds 4 reactions and 4 genes.
Reactions are grouped by the subsystem they have in other AGORA2 strains.

reaction | equation | compartment | EC | gene rule | PMID
ADPT: Adenine Phosphoribosyltransferase | Adenine + 5-Phospho-alpha-D-ribose 1-diphosphate => AMP + Diphosphate | cytoplasm | 2.4.2.7, 2.4.2.8 | ERR2221287.contigs.RAST.CDS.2780 | -
GUAPRT: Guanine Phosphoribosyltransferase | Guanine + 5-Phospho-alpha-D-ribose 1-diphosphate => GMP + Diphosphate | cytoplasm | 2.4.2.22, 2.4.2.7, 2.4.2.8 | ERR2221287.contigs.RAST.CDS.1574 or ERR2221287.contigs.RAST.CDS.709 | -
HXPRT: Hypoxanthine Phosphoribosyltransferase (Hypoxanthine) | Hypoxanthine + 5-Phospho-alpha-D-ribose 1-diphosphate => IMP + Diphosphate | cytoplasm | 2.4.2.8 | ERR2221287.contigs.RAST.CDS.1574 | -
UPPRT: uracil phosphoribosyltransferase | 5-Phospho-alpha-D-ribose 1-diphosphate + uracil => Diphosphate + UMP | cytoplasm | 2.4.2.9 | ERR2221287.contigs.RAST.CDS.1382 and unknown gene | -